# Vitamin B6 metabolism - Ferribacterium limneticum
KEGG pathway fle00750
Organism: Ferribacterium limneticum (Prokaryotes > Bacteria > Betaproteobacteria > Ferribacterium)
Derived from the reference map by orthology, which does not show that the pathway is active here.
Class: Metabolism > Metabolism of cofactors and vitamins

Pyridoxal phosphate biosynthesis, erythrose-4P => pyridoxal-P (module M00124, partly present):
Step 1: D-Erythrose 4-phosphate <=> 4-Phospho-D-erythronate. D-Erythrose 4-phosphate + NAD+ + H2O <=> 4-Phospho-D-erythronate + NADH + H+ (R01825, EC 1.2.1.72). Catalysed by D-erythrose 4-phosphate dehydrogenase: KI610_02460.
Step 2: 4-Phospho-D-erythronate <=> 2-Oxo-3-hydroxy-4-phosphobutanoate. Reaction R04210. No gene is listed for this step.
Step 3: 2-Oxo-3-hydroxy-4-phosphobutanoate <=> O-Phospho-4-hydroxy-L-threonine. O-Phospho-4-hydroxy-L-threonine + 2-Oxoglutarate <=> 2-Oxo-3-hydroxy-4-phosphobutanoate + L-Glutamate (R05085, EC 2.6.1.52). Catalysed by phosphoserine aminotransferase: serC (KI610_16000).
Step 4: O-Phospho-4-hydroxy-L-threonine => 2-Amino-3-oxo-4-phosphonooxybutyrate. O-Phospho-4-hydroxy-L-threonine + NAD+ <=> 2-Amino-3-oxo-4-phosphonooxybutyrate + NADH + H+ (R05681, EC 1.1.1.262). Catalysed by 4-hydroxythreonine-4-phosphate dehydrogenase: pdxA (KI610_17365).
Step 5: 2-Amino-3-oxo-4-phosphonooxybutyrate => 3-Amino-2-oxopropyl phosphate. 2-Amino-3-oxo-4-phosphonooxybutyrate <=> 3-Amino-2-oxopropyl phosphate + CO2 (R07406, EC 1.1.1.262). Catalysed by 4-hydroxythreonine-4-phosphate dehydrogenase: pdxA.
Step 6: 3-Amino-2-oxopropyl phosphate => Pyridoxine phosphate. 3-Amino-2-oxopropyl phosphate + 1-Deoxy-D-xylulose 5-phosphate <=> Pyridoxine phosphate + Orthophosphate + 2 H2O (R05838, EC 2.6.99.2). Catalysed by pyridoxine 5-phosphate synthase: KI610_11650.
Step 7: Pyridoxine phosphate => Pyridoxal phosphate. Reaction R00278. No gene is listed for this step.

Further reactions:
- O-Phospho-4-hydroxy-L-threonine => 4-Hydroxy-L-threonine. O-Phospho-4-hydroxy-L-threonine + H2O <=> 4-Hydroxy-L-threonine + Orthophosphate (R05086, EC 4.2.3.1). Catalysed by threonine synthase: KI610_10900.
